Amino sugar and nucleotide sugar metabolism - Thalassovita mediterranea
KEGG pathway tmd00520
Organism: Thalassovita mediterranea (Prokaryotes > Bacteria > Alphaproteobacteria > Thalassovita)
Projected from a reference pathway through KEGG orthologs, so not all of it need apply to this organism.
Class: Metabolism > Glycan biosynthesis and metabolism

UDP-MurNAc biosynthesis, Fru-6P => UDP-MurNAc (module M00995, complete in this genome)
1. D-Fructose 6-phosphate => D-Glucosamine 6-phosphate. L-Glutamine + D-Fructose 6-phosphate <=> L-Glutamate + D-Glucosamine 6-phosphate (R00768, EC 2.6.1.16). Catalysed by glutamine---fructose-6-phosphate transaminase (isomerizing): glmS (KUV46_05060).
2. D-Glucosamine 6-phosphate <=> alpha-D-Glucosamine 1-phosphate. alpha-D-Glucosamine 1-phosphate <=> D-Glucosamine 6-phosphate (R02060, EC 5.4.2.10). Catalysed by phosphoglucosamine mutase: glmM (KUV46_05065).
3. alpha-D-Glucosamine 1-phosphate => N-Acetyl-alpha-D-glucosamine 1-phosphate. Acetyl-CoA + alpha-D-Glucosamine 1-phosphate <=> CoA + N-Acetyl-alpha-D-glucosamine 1-phosphate (R05332, EC 2.3.1.157). Catalysed by bifunctional UDP-N-acetylglucosamine pyrophosphorylase / glucosamine-1-phosphate N-acetyltransferase: glmU (KUV46_13910).
4. N-Acetyl-alpha-D-glucosamine 1-phosphate => UDP-N-acetyl-alpha-D-glucosamine. UTP + N-Acetyl-alpha-D-glucosamine 1-phosphate <=> Diphosphate + UDP-N-acetyl-alpha-D-glucosamine (R00416, EC 2.7.7.23). Catalysed by bifunctional UDP-N-acetylglucosamine pyrophosphorylase / glucosamine-1-phosphate N-acetyltransferase: glmU.
5. UDP-N-acetyl-alpha-D-glucosamine => UDP-N-acetyl-3-(1-carboxyvinyl)-D-glucosamine. Phosphoenolpyruvate + UDP-N-acetyl-alpha-D-glucosamine <=> UDP-N-acetyl-3-(1-carboxyvinyl)-D-glucosamine + Orthophosphate (R00660, EC 2.5.1.7). Catalysed by UDP-N-acetylglucosamine 1-carboxyvinyltransferase: murA (KUV46_11780).
6. UDP-N-acetyl-3-(1-carboxyvinyl)-D-glucosamine => UDP-N-acetylmuramate. UDP-N-acetylmuramate + NAD+ <=> UDP-N-acetyl-3-(1-carboxyvinyl)-D-glucosamine + NADH + H+ (R03191, EC 1.3.1.98). Catalysed by UDP-N-acetylmuramate dehydrogenase: murB (KUV46_02135). Alternatively: UDP-N-acetylmuramate + NADP+ <=> UDP-N-acetyl-3-(1-carboxyvinyl)-D-glucosamine + NADPH + H+ (R03192, EC 1.3.1.98). Catalysed by UDP-N-acetylmuramate dehydrogenase: murB.

UDP-Glc biosynthesis, Glc => UDP-Glc (module M00549, complete in this genome)
1. alpha-D-Glucose => alpha-D-Glucose 6-phosphate. ATP + alpha-D-Glucose <=> ADP + alpha-D-Glucose 6-phosphate (R01786, EC 2.7.1.2). Catalysed by glucokinase: KUV46_10615.
2. alpha-D-Glucose 6-phosphate <=> D-Glucose 1-phosphate. D-Glucose 1-phosphate <=> alpha-D-Glucose 6-phosphate (R00959, EC 5.4.2.2). Catalysed by phosphomannomutase / phosphoglucomutase: KUV46_05685.
3. D-Glucose 1-phosphate <=> UDP-glucose. UTP + D-Glucose 1-phosphate <=> Diphosphate + UDP-glucose (R00289, EC 2.7.7.9). Catalysed by UTP--glucose-1-phosphate uridylyltransferase: galU (KUV46_00485).

GDP-Man biosynthesis, Fru-6P => GDP-Man (module M01000, complete in this genome)
1. D-Fructose 6-phosphate <=> D-Mannose 6-phosphate. D-Mannose 6-phosphate <=> D-Fructose 6-phosphate (R00772, EC 5.3.1.8). Catalysed by mannose-1-phosphate guanylyltransferase / mannose-6-phosphate isomerase: cpsB (KUV46_07810).
2. D-Mannose 6-phosphate <=> D-Mannose 1-phosphate (R01818, EC 5.4.2.8). Catalysed by phosphomannomutase / phosphoglucomutase: KUV46_05685.
3. D-Mannose 1-phosphate <=> GDP-mannose. GTP + D-Mannose 1-phosphate <=> Diphosphate + GDP-mannose (R00885, EC 2.7.7.13). Catalysed by mannose-1-phosphate guanylyltransferase / mannose-6-phosphate isomerase: cpsB.

UDP-GlcA/GalA biosynthesis, UDP-Glc => UDP-GlcA => UDP-GalA (module M00999, complete in this genome)
1. UDP-glucose => UDP-glucuronate. UDP-glucose + H2O + 2 NAD+ <=> UDP-glucuronate + 2 NADH + 2 H+ (R00286, EC 1.1.1.22). Catalysed by UDPglucose 6-dehydrogenase: KUV46_05690.
2. UDP-glucuronate <=> UDP-D-galacturonate (R01385, EC 5.1.3.6). Catalysed by UDP-glucuronate 4-epimerase: KUV46_00480, KUV46_12095.

UDP-MurNAc biosynthesis, anhMurNAc => UDP-MurNAc (module M00996, partly present)
1. 1,6-Anhydro-N-acetyl-beta-muramate => N-Acetylmuramic acid 6-phosphate. ATP + 1,6-Anhydro-N-acetyl-beta-muramate + H2O <=> ADP + N-Acetylmuramic acid 6-phosphate (R12755, EC 2.7.1.170). Catalysed by anhydro-N-acetylmuramic acid kinase: KUV46_13320.
2. N-Acetylmuramic acid 6-phosphate => N-Acetylmuramate. Reaction R11785. No gene is listed for this step.
3. N-Acetylmuramate => N-Acetylmuramic acid alpha-1-phosphate. N-Acetylmuramate + ATP <=> N-Acetylmuramic acid alpha-1-phosphate + ADP (R11024, EC 2.7.1.221). Catalysed by N-acetylmuramate 1-kinase: KUV46_06385.
4. N-Acetylmuramic acid alpha-1-phosphate => UDP-N-acetylmuramate. N-Acetylmuramic acid alpha-1-phosphate + UTP <=> UDP-N-acetylmuramate + Diphosphate (R11025, EC 2.7.7.99). Catalysed by N-acetyl-alpha-D-muramate 1-phosphate uridylyltransferase: KUV46_06380.

Further reactions
* UDP-glucuronate => UDP-D-xylose. UDP-glucuronate <=> UDP-D-xylose + CO2 (R01384, EC 4.1.1.35). Catalysed by UDP-glucuronate decarboxylase: KUV46_05695.
* UDP-glucose <=> UDP-alpha-D-galactose (R00291, EC 5.1.3.2). Catalysed by UDP-glucose 4-epimerase: galE (KUV46_07610), KUV46_07700, KUV46_14150.
* UDP-N-acetyl-alpha-D-glucosamine <=> UDP-N-acetyl-D-mannosamine (R00420, EC 5.1.3.14). Catalysed by UDP-N-acetylglucosamine 2-epimerase (non-hydrolysing): wecB (KUV46_12000).
* N-Acetyl-D-glucosamine => N-Acetyl-alpha-D-glucosamine 1-phosphate. N-Acetyl-D-glucosamine + ATP <=> N-Acetyl-alpha-D-glucosamine 1-phosphate + ADP (R08968, EC 2.7.1.162, 2.7.1.-). Catalysed by N-acetylmuramate 1-kinase: KUV46_06385.
* Chitobiose => N-Acetyl-D-glucosamine. Chitobiose + H2O <=> 2 N-Acetyl-D-glucosamine (R00022, EC 3.2.1.52). Catalysed by beta-N-acetylhexosaminidase: nagZ (KUV46_14235).
* alpha-D-Glucose 6-phosphate <=> beta-D-Fructose 6-phosphate (R02740, EC 5.3.1.9). Catalysed by glucose-6-phosphate isomerase: pgi (KUV46_15450).
* alpha-D-Glucose 6-phosphate <=> D-Fructose 6-phosphate (R13199, EC 5.3.1.9). Catalysed by glucose-6-phosphate isomerase: pgi.
* D-Mannose => D-Mannose 6-phosphate. Protein N(pi)-phospho-L-histidine + D-Mannose <=> Protein histidine + D-Mannose 6-phosphate (R02630, EC 2.7.1.191). Catalysed by mannose PTS system EIIA component: KUV46_02960.
* GDP-L-fucose <=> GDP-4-dehydro-6-deoxy-D-mannose. GDP-L-fucose + NADP+ <=> GDP-4-dehydro-6-deoxy-D-mannose + NADPH + H+ (R05692, EC 1.1.1.271). Catalysed by GDP-L-fucose synthase: KUV46_07775.
* D-Fructose => D-Fructose 6-phosphate. ATP + D-Fructose <=> ADP + D-Fructose 6-phosphate (R00760, EC 2.7.1.4). Catalysed by fructokinase: KUV46_10330.

Other genes on the map
* gmd (KUV46_07780): GDP-mannose 4,6-dehydratase [K01711; EC 4.2.1.47]

Modules complete in this genome
* UDP-Glc biosynthesis, Glc => UDP-Glc (M00549)
* UDP-GlcNAc biosynthesis, prokaryotes, Fru-6P => UDP-GlcNAc (M00909)
* UDP-MurNAc biosynthesis, Fru-6P => UDP-MurNAc (M00995)
* UDP-GlcA/GalA biosynthesis, UDP-Glc => UDP-GlcA => UDP-GalA (M00999)
* GDP-Man biosynthesis, Fru-6P => GDP-Man (M01000)
